Organism: Physcomitrium patens
Source: MapMan bin assignment (PLAZA 5.0)

Genes assigned to this bin (1):
- LOC112283764 (protein BONZAI 3)

MapMan bin: Multi-process regulation > Programmed Cell Death (PCD) system > PCD suppressor (BON)
Identifier: 27.2.5
Parent bin: Multi-process regulation > Programmed Cell Death (PCD) system
